Ube2h
Organism: Rattus norvegicus (translated from human by orthology)
Evidence: text mining, prediction, high-throughput screens or automatic expansion of pathway diagrams; not curated as such by hand
Identifier: M0R4P9

Text-mined or predicted regulation:
- Transcription factors without a cited paper, each regulates transcription of Ube2h: A0A0G2K331, A0A8I5ZW83, A0A8I6AMA1, A6HRJ3, A6IHU9, A6ILF7, A6IYS9, A6JL80, A6K2T4, A6K4S7, Atf3, B0BMU5, Cebpb, Cebpd, Elf3, Fosl2, Foxm1, Gata1, Gtf2b, Hinfp, Hmbox1, Ikzf1, Irf1, Irf9, Mafb, Maff, Mafg, Mef2a, Meis2, Nfe2, Nfe2l2, Nfic, Nr2f2, Nr3c1, Otx2, Pax6, Pax8, Pdx1, Prdm1, Q6MG87, Runx2, Rxra, Smad3, Sox6, Sox9, Sp1, Sp4, Tbp, Tcf12, Tcf7l2, Tead4, Terf1, Twist1, Yy1, Zc3h8, Zeb2, Znf143, Znf24, Znf750 [ReMap, DoRothEA confidence D]; A0A8I5ZMQ8, Egr1, Esr1, Ets1, Foxa1, Hnf4a, Prdm14, Tfap2c, Zfp263 [PAZAR, DoRothEA confidence D]; A0A8I5ZMT2, A6HTZ6, Nfe2l1 [ARACNe-GTEx, ReMap, DoRothEA confidence C]; A6KCI3, Atf2 [HOCOMOCO, ReMap, DoRothEA confidence C]; Atf7 [JASPAR, ReMap, DoRothEA confidence C]; Creb1, Crem [HOCOMOCO, JASPAR, ReMap, DoRothEA confidence C]; Fos, Gata3 [PAZAR, ReMap, DoRothEA confidence B]; Fosl1, Jun, Jund [ENCODE-proximal, ReMap, DoRothEA confidence D]; Gata2 [ENCODE-proximal, PAZAR, ReMap, DoRothEA confidence B]